One subsystem of 2259134.3 (emmamglass/PATHGENN), a genome-scale metabolic model of Sutterella megalosphaeroides: 6 reactions and 7 genes.
The model file names no subsystems; reactions are grouped by the subsystem or pathway that their identifiers have in BiGG, VMH, KEGG or MetaCyc, so a group may be only a fragment of its pathway.
Gene identifiers with a prefix, such as sutt:SUTMEG_01920, appear to be sequence matches in KEGG and can belong to other species.

1. Biotin:CoA ligase (AMP-forming), EC 6.2.1.11, 6.3.4.10, 6.3.4.11
   BIOT + ATP => Biotinyl-5-AMP + PPi  (cytosol)
   Genes: sutt:SUTMEG_01920

2. Biotinyl-5'-AMP:apo-[carboxylase] ligase (AMP-forming), EC 6.3.4.10, 6.3.4.11, 6.3.4.15
   Apo-[carboxylase] + Biotinyl-5-AMP <=> Holo-[carboxylase] + AMP + 2 H+  (cytosol)
   Genes: sutt:SUTMEG_01920

3. S-Adenosyl-L-Methionine:Malonyl-Coa O-Methyltransferase, EC 2.1.1.197
   S-Adenosyl-L-methionine + Malonyl-CoA <=> Malonyl-CoA methyl ester + S-Adenosyl-homocysteine  (cytosol)
   Genes: sutt:SUTMEG_11580 or cmai:BFX80_13190

4. 6-Carboxyhexanoyl-Coa:L-Alanine C-Carboxyhexanoyltransferase (Decarboxylating), EC 2.3.1.47
   Pimeloyl-CoA + L-Alanine + H+ <=> 8-Amino-7-oxononanoate + CoA + CO2  (cytosol)
   Genes: sutt:SUTMEG_14710 or sutt:SUTMEG_11600

5. 7,8-diaminonanoate transaminase, EC 2.6.1.62
   S-Adenosyl-L-methionine + 8-Amino-7-oxononanoate <=> 7-8-Diaminononanoate + S-Adenosyl-4-methylthio-2-oxobutanoate  (cytosol)
   Genes: sutt:SUTMEG_11610

6. 7,8-Diaminononanoate:carbon-dioxide cyclo-ligase, EC 6.3.3.3
   ATP + CO2 + 7-8-Diaminononanoate => Dethiobiotin + ADP + Phosphate + 3 H+  (cytosol)
   Genes: sutt:SUTMEG_11530

Genes: sutt:SUTMEG_01920, sutt:SUTMEG_11580, cmai:BFX80_13190, sutt:SUTMEG_14710, sutt:SUTMEG_11600, sutt:SUTMEG_11610, sutt:SUTMEG_11530

Subsystem: Biotin metabolism